One subsystem of EMBL GEMs Microbacterium pygmaeum DSM 23142, a genome-scale metabolic model of Microbacterium pygmaeum DSM 23142: 6 reactions and 7 genes.
The model file names no subsystems; reactions are grouped by the subsystem or pathway that their identifiers have in BiGG, VMH, KEGG or MetaCyc, so a group may be only a fragment of its pathway.

1. Lysine oxygenase, EC 1.13.12.2
   L-Lysine + O2 → CO2 + H+ + H2O + 5-Aminopentanamide  (cytosol)
   Genes: WP_091488259.1

2. APENTAMAH, EC 3.5.1.30
   H2O + 5-Aminopentanamide → 5-Aminopentanoate + Ammonia  (cytosol)
   Genes: WP_091489449.1

3. 5-aminopentanoate:2-oxoglutarate aminotransferase, EC 2.6.1.48
   2-Oxoglutarate + 5-Aminopentanoate ⇌ L-Glutamate + 5-Oxopentanoate  (cytosol)
   Genes: WP_091486208.1

4. Glutarate-semialdehyde:NAD+ oxidoreductase, EC 1.2.1.20
   H2O + NAD+ + 5-Oxopentanoate → 2 H+ + NADH + Glutarate  (cytosol)
   Genes: WP_091485579.1 or WP_091488265.1 or WP_091494257.1

5. Glutaryl-CoA synthetase, EC 6.2.1.6
   ATP + CoA + Glutarate → ADP + Phosphate + Glutaryl-CoA  (cytosol)

6. Glutaryl-CoA dehydrogenase (citosol), EC 1.3.99.7
   FAD + H+ + Glutaryl-CoA → Crotonoyl-CoA + CO2 + FADH2  (cytosol)
   Genes: WP_091485692.1

Genes: WP_091489449.1, WP_091486208.1, WP_091485692.1, WP_091488259.1, WP_091485579.1, WP_091488265.1, WP_091494257.1

Subsystem: Lysine metabolism